Glycine biosynthesis in Sulfoacidibacillus thermotolerans

Class: Amino-acid biosynthesis. Proteins placed by automatic annotation (unreviewed entries).

Sub-pathway: glycine from L-serine
Step 1 of 1: glycine hydroxymethyltransferase (EC 2.1.2.1). Genes: glyA (BM613_06070, A0A2U3D9S0)
  (6R)-5,10-methylene-5,6,7,8-tetrahydrofolate + glycine + H2O = (6S)-5,6,7,8-tetrahydrofolate + L-serine [RHEA:15481]
